Pathway: N-cadherin signaling pathway
Species: Mus musculus
Database: Rat Genome Database Pathway Ontology annotations
Description: N-cadherin, or neuronal cadherin, is predominantly expressed in the brain. The pathway plays important roles in learning and memory.
Identifier: PW:0000993
Parent terms: is a classical cadherin signaling pathway
Evidence codes: ISO sequence orthology

Genes annotated directly: ISO from PID (36):
Axin1, Calm1, Calm2, Calm3, Camk2g, Cdc42, Cdh2, Cnr1, Ctnna1, Ctnnb1, Ctnnd1, Cttn, Dagla, Daglb, Dctn1, Fer, Fgfr1, Gap43, Gja1, Gria2, Gsn, Jup, Kif5b, Lrp5, Mapk8,
Mapre1, Myl2, Pik3ca, Pik3r1, Pip5k1c, Plcg1, Ptpn1, Ptpn11, Rac1, Rhoa, Rock1
